L-cysteine biosynthesis in Streptococcus phocae

Class: Amino-acid biosynthesis. Proteins placed by automatic annotation (unreviewed entries).

Sub-pathway: L-cysteine from L-serine
Step 1 of 2: serine O-acetyltransferase (EC 2.3.1.30). Genes: AKK44_06110 (A0A0P6S7A5)
  L-serine + acetyl-CoA = O-acetyl-L-serine + CoA [RHEA:24560]
Step 2 of 2: cysteine synthase (EC 2.5.1.47). Genes: AKK44_04115 (A0A0P6S849)
  O-acetyl-L-serine + hydrogen sulfide = L-cysteine + acetate [RHEA:14829]
